Organism: Oxalicibacterium faecigallinarum. Proteins placed by automatic annotation (unreviewed entries).

Sub-pathway: L-seryl-tRNA(Sec) from L-serine and tRNA(Sec)
Step 1 of 1: serine--tRNA ligase (EC 6.1.1.11). Genes: serS (GCM10008066_01270, A0A8J3ANA6)
  tRNA(Sec) + L-serine + ATP = L-seryl-tRNA(Sec) + AMP + diphosphate + H(+) [RHEA:42580]
  tRNA(Ser) + L-serine + ATP = L-seryl-tRNA(Ser) + AMP + diphosphate + H(+) [RHEA:12292]

Sub-pathway: selenocysteinyl-tRNA(Sec) from L-seryl-tRNA(Sec) (bacterial route)
Step 1 of 1: L-seryl-tRNA(Sec) selenium transferase (EC 2.9.1.1). Genes: selA (GCM10008066_07070, A0A8J3F1K6)
  L-seryl-tRNA(Sec) + selenophosphate + H(+) = L-selenocysteinyl-tRNA(Sec) + phosphate [RHEA:22728]

Pathway: selenocysteinyl-tRNA(Sec) biosynthesis (aminoacyl-trna biosynthesis) in Oxalicibacterium faecigallinarum.
